Sulfoxone Action Pathway (SMP0126859, PW128466)

Organism: Mycobacterium leprae
Category: Metabolite Pathway / Drug Action

Description
Sulfoxone, also known as aldesulfone sodium, is a sulfonamide antibiotic with bacteriostatic activity. It is indicated in the treatment of leprosy and dermatitis herpetiformis. Leprosy is caused by Mycobacterium leprae. Sulfoxone inhibits the growth of the bacteria by inhibiting competitively the dihydropteroate synthase enzyme. This results in the inability to bind the substrate, para-aminobenzoic acid (PABA) resulting in the inability of the bacteria to do the synthesis of folic acid. Without folic acid, the bacteria can not grow because it can not produce DNA anymore. Right now this drug has been discontinued. It is administered as an oral tablet.

Reactions among these elements
1. Tetrahydrofolic acid + NADP <=> Dihydrofolic acid + NADPH; catalyst: Dihydrofolate reductase, dihydrofolate reductase

Proteins
Dihydropteroate synthase; Transporter; Bifunctional protein folC; Dihydrofolate reductase

Genes in the diagram
folP, A8144_04455, folC, folA

Compounds and other labels in the diagram
7,8-dihydropterin; 7,8-Dihydropteroic acid; Adenosine diphosphate; Adenosine triphosphate; Dihydrofolic acid; Hydrogen Ion; L-Glutamic acid; Magnesium; NADP; NADPH; p-Aminobenzoic acid; Phosphate; Potassium; Pyrophosphate; Sulfoxone; Tetrahydrofolate; Tetrahydrofolic acid

References
PMID 29126136, PMID 6753759, PMID 19430180, PMID 171530, PMID 8304179, PMID 1522070, PMID 9278503, PMID 3040739, PMID 1989505, PMID 3040734, PMID 350268, PMID 320005, PMID 6159575